Carnitine biosynthesis in Thinocorus orbignyianus

Class: Amine and polyamine biosynthesis. Proteins placed by automatic annotation (unreviewed entries).

Member: trimethyllysine dioxygenase (EC 1.14.11.8). Genes: Tmlhe (THIORB_R00474, A0A7L1X443)
  N(6),N(6),N(6)-trimethyl-L-lysine + 2-oxoglutarate + O2 = (3S)-3-hydroxy-N(6),N(6),N(6)-trimethyl-L-lysine + succinate + CO2 [RHEA:14181]
